L-serine biosynthesis in Pandoraea captiosa

Class: Amino-acid biosynthesis. Proteins placed by automatic annotation (unreviewed entries).

Sub-pathway: L-serine from 3-phospho-D-glycerate
Step 2 of 3: phosphoserine transaminase (EC 2.6.1.52). Genes: serC (PCA31118_03274, A0A5E5AAQ4)
  O-phospho-L-serine + 2-oxoglutarate = 3-phosphooxypyruvate + L-glutamate [RHEA:14329]
  4-(phosphooxy)-L-threonine + 2-oxoglutarate = (R)-3-hydroxy-2-oxo-4-phosphooxybutanoate + L-glutamate [RHEA:16573]
Step 3 of 3: phosphoserine phosphatase (EC 3.1.3.3). Genes: PCA31118_00481 (A0A5E4ZKE5)
  O-phospho-L-serine + H2O = L-serine + phosphate [RHEA:21208]
  O-phospho-D-serine + H2O = D-serine + phosphate [RHEA:24873]
